Organism: Methylomusa anaerophila MMFC1, genome GCF_003966895.1 (Negativicutes); 3 of 4 orthologous groups of one pathway present.

- SerA, Phosphoglycerate dehydrogenase (COG0111; EC 1.1.1.95): MAMMFC1_RS13210 (WP_232035449.1, 530 aa), MAMMFC1_RS15020 (WP_126309251.1, 318 aa)
  (2R)-3-phosphoglycerate + NAD(+) = 3-phosphooxypyruvate + NADH + H(+)
- SerC, Phosphoserine aminotransferase (COG1932; EC 2.6.1.52): MAMMFC1_RS08040 (WP_126308022.1, 365 aa)
  (1) O-phospho-L-serine + 2-oxoglutarate = 3-phosphooxypyruvate + L-glutamate. (2) 4-(phosphooxy)-L-threonine + 2-oxoglutarate = (R)-3-hydroxy-2-oxo-4-phosphooxybutanoate + L-glutamate
- GlyA, Glycine/serine hydroxymethyltransferase (COG0112; EC 2.1.2.1): MAMMFC1_RS10755 (WP_126308513.1, 413 aa)
  (6R)-5,10-methylene-5,6,7,8-tetrahydrofolate + glycine + H2O = (6S)-5,6,7,8-tetrahydrofolate + L-serine
Not found in this genome: SerB (COG0560)

Pathway or system: Serine biosynthesis.
